Organism: Flavobacterium urocaniciphilum. Proteins placed by automatic annotation (unreviewed entries).

Sub-pathway: L-threonine from L-aspartate
Step 1 of 5: aspartate kinase (EC 2.7.2.4). Genes: SAMN05444005_102151 (A0A1H9AJ73)
  L-aspartate + ATP = 4-phospho-L-aspartate + ADP [RHEA:23776]
Step 2 of 5: aspartate-semialdehyde dehydrogenase (EC 1.2.1.11). Genes: asd (SAMN05444005_10289, A0A1H9AD56)
  L-aspartate 4-semialdehyde + phosphate + NADP(+) = 4-phospho-L-aspartate + NADPH + H(+) [RHEA:24284]
Step 3 of 5: homoserine dehydrogenase (EC 1.1.1.3). Genes: SAMN05444005_104133 (A0A1H9CB48)
  L-homoserine + NAD(+) = L-aspartate 4-semialdehyde + NADH + H(+) [RHEA:15757]
  L-homoserine + NADP(+) = L-aspartate 4-semialdehyde + NADPH + H(+) [RHEA:15761]

Pathway: L-threonine biosynthesis (amino-acid biosynthesis) in Flavobacterium urocaniciphilum.
